Pathway: Propanoate metabolism - Helicobacter typhlonius
KEGG pathway hty00640
Organism: Helicobacter typhlonius (Prokaryotes > Bacteria > Campylobacterota > Helicobacter)
The steps and any description are KEGG's general ones. This genome's genes are matched to them by orthology.
Class: Metabolism > Carbohydrate metabolism

[Reactions]
- Oxaloacetate + Propanoyl-CoA <=> 2-Methylcitrate. 2-Methylcitrate + CoA <=> Propanoyl-CoA + Oxaloacetate + H2O (R00931, EC 2.3.3.5). Catalysed by 2-methylcitrate synthase: BN2458_PEG0643.
- 2-Methylcitrate => (Z)-But-2-ene-1,2,3-tricarboxylate. 2-Methylcitrate <=> (Z)-But-2-ene-1,2,3-tricarboxylate + H2O (R04424, EC 4.2.1.79). Catalysed by 2-methylcitrate dehydratase: BN2458_PEG0644.
- (Z)-But-2-ene-1,2,3-tricarboxylate <=> (2S,3R)-3-Hydroxybutane-1,2,3-tricarboxylate. (2S,3R)-3-Hydroxybutane-1,2,3-tricarboxylate <=> (Z)-But-2-ene-1,2,3-tricarboxylate + H2O (R04425, EC 4.2.1.99). Catalysed by aconitate hydratase 2 / 2-methylisocitrate dehydratase: BN2458_PEG0876.
- (2S,3R)-3-Hydroxybutane-1,2,3-tricarboxylate <=> Succinate. (2S,3R)-3-Hydroxybutane-1,2,3-tricarboxylate <=> Pyruvate + Succinate (R00409, EC 4.1.3.30). Catalysed by methylisocitrate lyase: BN2458_PEG0642.
- Propanoyl-CoA => 2-Oxobutanoate. 2 Oxidized ferredoxin + 2-Oxobutanoate + CoA <=> 2 Reduced ferredoxin + Propanoyl-CoA + CO2 + 2 H+ (R01199, EC 1.2.7.1). Catalysed by pyruvate ferredoxin oxidoreductase alpha subunit: BN2458_PEG0586; pyruvate ferredoxin oxidoreductase beta subunit: BN2458_PEG0585; pyruvate ferredoxin oxidoreductase delta subunit: BN2458_PEG0587; pyruvate ferredoxin oxidoreductase gamma subunit: BN2458_PEG0588.
- Propanoyl phosphate <=> Propanoyl-CoA. Propanoyl-CoA + Orthophosphate <=> Propanoyl phosphate + CoA (R00921, EC 2.3.1.8). Catalysed by phosphate acetyltransferase: BN2458_PEG1947.
- Propanoate <=> Propanoyl phosphate. ATP + Propanoate <=> ADP + Propanoyl phosphate (R01353, EC 2.7.2.1). Catalysed by acetate kinase: BN2458_PEG1948.
- Acetyl-CoA => Malonyl-CoA. ATP + Acetyl-CoA + HCO3- <=> ADP + Orthophosphate + Malonyl-CoA (R00742, EC 6.4.1.2). Catalysed by acetyl-CoA carboxylase, biotin carboxylase subunit: BN2458_PEG1436; acetyl-CoA carboxylase carboxyl transferase subunit alpha: BN2458_PEG0456; acetyl-CoA carboxylase carboxyl transferase subunit beta: BN2458_PEG0116; acetyl-CoA carboxylase biotin carboxyl carrier protein: BN2458_PEG1435.
